Lipids in Mycobacterium peregrinum CSUR P2098
Subsystem of EMBL GEMs Mycobacterium peregrinum CSUR P2098, a genome-scale metabolic model of Mycobacterium peregrinum CSUR P2098. It holds 5 reactions and 4 genes.
The model file names no subsystems; reactions are grouped by the subsystem or pathway that their identifiers have in BiGG, VMH, KEGG or MetaCyc, so a group may be only a fragment of its pathway.

1. Acetyl CoA C acyltransferase  decanoyl CoA (ACACT5r_1), EC 2.3.1.16
   Acetyl-CoA + Decanoyl CoA <=> 3-Oxododecanoyl-CoA + CoA  (cytosol)
   Genes: WP_055116771.1

2. Acetyl CoA C acyltransferase  dodecanoyl CoA (ACACT6r_1)
   Acetyl-CoA + Dodecanoyl CoA n C120CoA <=> 3-Oxotetradecanoyl-CoA + CoA  (cytosol)
   Genes: WP_055116771.1

3. Acyl CoA dehydrogenase  2 methylbutnoyl CoA (ACOAD20), EC 1.3.99.2
   O2 + 2 2-Methylbutanoyl-CoA => 2 H2O + 2 Trans-2-Methylbut-2-enoyl-CoA  (cytosol)
   Genes: WP_055111739.1 or WP_055115795.1

4. Acyl CoA dehydrogenase  decanoyl CoA (ACOAD4_1), EC 1.1.1, 1.3.99.3
   NAD+ + Decanoyl CoA <=> Trans-Dec-2-enoyl-CoA + H+ + NADH  (cytosol)
   Genes: ACZYZ2_RS12760

5. Acyl CoA dehydrogenase  dodecanoyl CoA (ACOAD5_1)
   NAD+ + Dodecanoyl CoA n C120CoA <=> H+ + NADH + Trans Dodec 2 enoyl CoA  (cytosol)
   Genes: ACZYZ2_RS12760

Genes: WP_055116771.1, WP_055111739.1, WP_055115795.1, ACZYZ2_RS12760